Lipoprotein biosynthesis (signal peptide cleavage) in Sphingobacterium gobiense

Class: Protein modification. Proteins placed by automatic annotation (unreviewed entries).

Other members. Genes: lspA (C5749_13175, A0A2S9JMM6)
